One subsystem of AGORA2 Bacteroides plebeius M12 DSM 17135, a genome-scale metabolic model of Bacteroides plebeius M12 DSM 17135, version 2.01: 11 reactions and 8 genes.

reaction | equation | compartment | EC | gene rule | PMID
ATP phosphoribosyltransferase | ATP + 5-Phospho-alpha-D-ribose 1-diphosphate → Diphosphate + 1-(5-Phosphoribosyl)-ATP | cytosol | 2.4.2.17 | 484018.6.2031_1.peg | -
phosphoribosyl-ATP pyrophosphatase | H2O + 1-(5-Phosphoribosyl)-ATP → H+ + Diphosphate + 1-(5-Phosphoribosyl)-AMP | cytosol | 3.6.1.31 | 484018.6.2086_5_4.peg | -
phosphoribosyl-AMP cyclohydrolase | H2O + 1-(5-Phosphoribosyl)-AMP → 1-(5-Phosphoribosyl)-5-[(5-phosphoribosylamino)methylideneamino]imidazole-4-carboxamide | cytosol | 3.5.4.19 | 484018.6.2086_5_4.peg | -
1-(5-phosphoribosyl)-5-[(5-phosphoribosylamino)methylideneamino)imidazole-4-carboxamide isomerase | 1-(5-Phosphoribosyl)-5-[(5-phosphoribosylamino)methylideneamino]imidazole-4-carboxamide ⇌ 5-[(5-phospho-1-deoxyribulos-1-ylamino)methylideneamino]-1-(5-phosphoribosyl)imidazole-4-carboxamide | cytosol | 5.3.1.16 | 484018.6.2088_6.peg | -
Imidazole-glycerol-3-phosphate synthase | L-glutamine + 5-[(5-phospho-1-deoxyribulos-1-ylamino)methylideneamino]-1-(5-phosphoribosyl)imidazole-4-carboxamide → 5-Amino-1-(5-Phospho-D-ribosyl)imidazole-4-carboxamide + D-erythro-1-(Imidazol-4-yl)glycerol 3-phosphate + L-glutamate + H+ | cytosol | 2.4.2.- | 484018.6.2089_7.peg | -
imidazoleglycerol-phosphate dehydratase | D-erythro-1-(Imidazol-4-yl)glycerol 3-phosphate → H2O + 3-(Imidazol-4-yl)-2-oxopropyl phosphate | cytosol | 4.2.1.19 | 484018.6.2028_11_8.peg | -
Histidinol-phosphate aminotransferase (EC 2.6.1.9) | 2-Oxoglutarate + L-Histidinol phosphate ⇌ L-glutamate + 3-(Imidazol-4-yl)-2-oxopropyl phosphate | cytosol | 2.6.1.9 | 484018.6.2029_9.peg | -
histidinol-phosphatase | H2O + L-Histidinol phosphate → L-Histidinol + phosphate | cytosol | 3.1.3.15 | 484018.6.2028_11_8.peg | -
histidinol dehydrogenase | H2O + L-Histidinol + 2 NAD+ → 3 H+ + L-histidine + 2 NADH | cytosol | 1.1.1.23 | 484018.6.2030_15.peg | -
L-histidinol:NAD+ oxidoreductase | L-Histidinol + NAD+ ⇌ H+ + L-Histidinal + NADH | cytosol | - | 484018.6.peg.2030 | -
L-histidinal:NAD+ oxidoreductase | H2O + L-Histidinal + NAD+ → 2 H+ + L-histidine + NADH | cytosol | - | 484018.6.peg.2030 | -

Subsystem: Histidine metabolism